A KEGG organism pathway
Organism: Nocardia cyriacigeorgica (Prokaryotes > Bacteria > Actinomycetota > Nocardia)
Projected from a reference pathway through KEGG orthologs, so not all of it need apply to this organism.

Reaction sequence 1
1. Cob(II)yrinate a,c diamide => Adenosyl cobyrinate a,c diamide. 2 ATP + 2 Cob(II)yrinate a,c diamide + [Reduced NADPH---hemoprotein reductase] <=> 2 Triphosphate + 2 Adenosyl cobyrinate a,c diamide + [Oxidized NADPH---hemoprotein reductase] (R12184, EC 2.5.1.17). Catalysed by cob(I)alamin adenosyltransferase: NOCYR_1139; cob(I)alamin adenosyltransferase: NOCYR_3804.
2. Adenosyl cobyrinate a,c diamide => Adenosyl cobyrinate hexaamide. Adenosyl cobyrinate a,c diamide + 4 L-Glutamine + 4 ATP + 4 H2O <=> Adenosyl cobyrinate hexaamide + 4 L-Glutamate + 4 Orthophosphate + 4 ADP (R05225, EC 6.3.5.10). Catalysed by adenosylcobyric acid synthase: cobQ (NOCYR_3810).
3. Adenosyl cobyrinate hexaamide => Adenosyl cobinamide. ATP + Adenosyl cobyrinate hexaamide + (R)-1-Aminopropan-2-ol <=> ADP + Orthophosphate + Adenosyl cobinamide (R07302, EC 6.3.1.10). Catalysed by adenosylcobinamide-phosphate synthase: cobD (NOCYR_1679).
4. Adenosyl cobinamide => Adenosyl cobinamide phosphate. Adenosyl cobinamide + ATP <=> Adenosyl cobinamide phosphate + ADP (R05221, EC 2.7.1.156). Catalysed by adenosylcobinamide kinase / adenosylcobinamide-phosphate guanylyltransferase: cobU (NOCYR_1816). Alternatively: Adenosyl cobinamide + GTP <=> Adenosyl cobinamide phosphate + GDP (R06558, EC 2.7.1.156). Catalysed by adenosylcobinamide kinase / adenosylcobinamide-phosphate guanylyltransferase: cobU.
Alternative to steps 3-4: Adenosyl cobyrinate hexaamide => Adenosyl cobinamide phosphate. Adenosyl cobyrinate hexaamide + D-1-Aminopropan-2-ol O-phosphate + ATP <=> Adenosyl cobinamide phosphate + ADP + Orthophosphate (R06529, EC 6.3.1.10). Catalysed by adenosylcobinamide-phosphate synthase: cobD.
5. Adenosyl cobinamide phosphate => Adenosine-GDP-cobinamide. Adenosyl cobinamide phosphate + GTP <=> Adenosine-GDP-cobinamide + Diphosphate (R05222, EC 2.7.7.62). Catalysed by adenosylcobinamide kinase / adenosylcobinamide-phosphate guanylyltransferase: cobU.
6. New starting compound: Dimethylbenzimidazole => N1-(5-Phospho-alpha-D-ribosyl)-5,6-dimethylbenzimidazole. Nicotinate D-ribonucleotide + Dimethylbenzimidazole <=> Nicotinate + N1-(5-Phospho-alpha-D-ribosyl)-5,6-dimethylbenzimidazole + H+ (R04148, EC 2.4.2.21). Catalysed by nicotinate-nucleotide--dimethylbenzimidazole phosphoribosyltransferase: cobT (NOCYR_1814).
7. N1-(5-Phospho-alpha-D-ribosyl)-5,6-dimethylbenzimidazole => alpha-Ribazole. N1-(5-Phospho-alpha-D-ribosyl)-5,6-dimethylbenzimidazole + H2O <=> alpha-Ribazole + Orthophosphate (R04594, EC 3.1.3.73). Catalysed by ribonuclease H / adenosylcobalamin/alpha-ribazole phosphatase: NOCYR_1699.
8. Adenosine-GDP-cobinamide + alpha-Ribazole => Cobamide coenzyme. Cobamide coenzyme + GMP <=> Adenosine-GDP-cobinamide + alpha-Ribazole (R05223, EC 2.7.8.26). Catalysed by adenosylcobinamide-GDP ribazoletransferase: cobS (NOCYR_1813).

Reaction sequence 2
1. L-Glutamyl-tRNA(Glu) => (S)-4-Amino-5-oxopentanoate. L-Glutamyl-tRNA(Glu) + NADPH + H+ <=> (S)-4-Amino-5-oxopentanoate + tRNA(Glu) + NADP+ (R04109, EC 1.2.1.70). Catalysed by glutamyl-tRNA reductase: hemA (NOCYR_4976).
2. (S)-4-Amino-5-oxopentanoate => 5-Aminolevulinate. 5-Aminolevulinate <=> (S)-4-Amino-5-oxopentanoate (R02272, EC 5.4.3.8). Catalysed by glutamate-1-semialdehyde 2,1-aminomutase: hemL (NOCYR_4967).
3. 5-Aminolevulinate => Porphobilinogen. 2 5-Aminolevulinate <=> Porphobilinogen + 2 H2O (R00036, EC 4.2.1.24). Catalysed by porphobilinogen synthase: hemB (NOCYR_4971).
4. Porphobilinogen => Hydroxymethylbilane. 4 Porphobilinogen + H2O <=> Hydroxymethylbilane + 4 Ammonia (R00084, EC 2.5.1.61). Catalysed by hydroxymethylbilane synthase: hemC (NOCYR_4975).
5. Hydroxymethylbilane => Uroporphyrinogen III. Hydroxymethylbilane <=> Uroporphyrinogen III + H2O (R03165, EC 4.2.1.75). Catalysed by uroporphyrinogen-III synthase: Conserved protein of unknown function (NOCYR_4286); uroporphyrinogen III methyltransferase / synthase: NOCYR_4974.
6. Uroporphyrinogen III => Coproporphyrinogen III. Uroporphyrinogen III <=> Coproporphyrinogen III + 4 CO2 (R03197, EC 4.1.1.37). Catalysed by uroporphyrinogen decarboxylase: hemE (NOCYR_3634).
7. Coproporphyrinogen III => Coproporphyrin III. Coproporphyrinogen III + 3 Oxygen <=> Coproporphyrin III + 3 Hydrogen peroxide (R04178, EC 1.3.3.15). Catalysed by protoporphyrinogen/coproporphyrinogen III oxidase: NOCYR_3631.
8. Coproporphyrin III => Fe-coproporphyrin III. Fe-coproporphyrin III + 2 H+ <=> Coproporphyrin III + Fe2+ (R11329, EC 4.99.1.9). Catalysed by protoporphyrin/coproporphyrin ferrochelatase: hemZ (NOCYR_2631).
9. Fe-coproporphyrin III => Heme. Fe-coproporphyrin III + 2 Hydrogen peroxide <=> Heme + 2 CO2 + 4 H2O (R11522, EC 1.3.98.5). Catalysed by hydrogen peroxide-dependent heme synthase: NOCYR_3628.

Reaction sequence 3
1. L-Glutamyl-tRNA(Glu) => (S)-4-Amino-5-oxopentanoate. Reaction R04109 (hemA), as in step 1 of reaction sequence 2.
2. (S)-4-Amino-5-oxopentanoate => 5-Aminolevulinate. Reaction R02272 (hemL), as in step 2 of reaction sequence 2.
3. 5-Aminolevulinate => Porphobilinogen. Reaction R00036 (hemB), as in step 3 of reaction sequence 2.
4. Porphobilinogen => Hydroxymethylbilane. Reaction R00084 (hemC), as in step 4 of reaction sequence 2.
5. Hydroxymethylbilane => Uroporphyrinogen III. Reaction R03165 (Conserved protein of unknown function, NOCYR_4974), as in step 5 of reaction sequence 2.
6. Uroporphyrinogen III => Precorrin 2. 2 S-Adenosyl-L-methionine + Uroporphyrinogen III <=> 2 S-Adenosyl-L-homocysteine + Precorrin 2 (R03194, EC 2.1.1.107). Catalysed by uroporphyrin-III C-methyltransferase / precorrin-2 dehydrogenase / sirohydrochlorin ferrochelatase: NOCYR_3797; uroporphyrinogen III methyltransferase / synthase: NOCYR_4974.
7. Precorrin 2 => Sirohydrochlorin. Precorrin 2 + NAD+ <=> Sirohydrochlorin + NADH + H+ (R03947, EC 1.3.1.76). Catalysed by uroporphyrin-III C-methyltransferase / precorrin-2 dehydrogenase / sirohydrochlorin ferrochelatase: NOCYR_3797.
8. Sirohydrochlorin => Siroheme. Siroheme + 2 H+ <=> Fe2+ + Sirohydrochlorin (R02864, EC 4.99.1.4). Catalysed by uroporphyrin-III C-methyltransferase / precorrin-2 dehydrogenase / sirohydrochlorin ferrochelatase: NOCYR_3797.

Reaction sequence 4
1. Uroporphyrinogen III => Precorrin 2. Reaction R03194 (NOCYR_3797, NOCYR_4974), as in step 6 of reaction sequence 3.
2. Precorrin 2 => Precorrin 3A. S-Adenosyl-L-methionine + Precorrin 2 <=> S-Adenosyl-L-homocysteine + Precorrin 3A + H+ (R03948, EC 2.1.1.130). Catalysed by precorrin-2 C20-methyltransferase / precorrin-3B C17-methyltransferase: cobIJ (NOCYR_3316).
3. Precorrin 3A => Precorrin 3B. Precorrin 3A + Oxygen + NADH + H+ <=> Precorrin 3B + NAD+ + H2O (R05217, EC 1.14.13.83). Catalysed by precorrin-3B synthase: cobG (NOCYR_3312).
4. Precorrin 3B => Precorrin 4. S-Adenosyl-L-methionine + Precorrin 3B <=> S-Adenosyl-L-homocysteine + Precorrin 4 (R05180, EC 2.1.1.131). Catalysed by precorrin-2 C20-methyltransferase / precorrin-3B C17-methyltransferase: cobIJ.
5. Precorrin 4 => Precorrin 5. S-Adenosyl-L-methionine + Precorrin 4 <=> S-Adenosyl-L-homocysteine + Precorrin 5 (R05181, EC 2.1.1.133). Catalysed by precorrin-4/cobalt-precorrin-4 C11-methyltransferase: cobM (NOCYR_4813).
6. Precorrin 5 => Precorrin 6X. Precorrin 6X + Acetate + S-Adenosyl-L-homocysteine <=> Precorrin 5 + S-Adenosyl-L-methionine + H2O (R05219, EC 2.1.1.152). Catalysed by precorrin-6A synthase: cobF (NOCYR_4786).
7. Precorrin 6X => Precorrin 6Y. Precorrin 6Y + NADP+ <=> Precorrin 6X + NADPH + H+ (R05150, EC 1.3.1.54). Catalysed by precorrin-6A/cobalt-precorrin-6A reductase: cobK (NOCYR_3319).
8. Precorrin 6Y => Precorrin 8X. 2 S-Adenosyl-L-methionine + Precorrin 6Y <=> 2 S-Adenosyl-L-homocysteine + Precorrin 8X + CO2 (R05149, EC 2.1.1.132). Catalysed by precorrin-6B C5,15-methyltransferase / cobalt-precorrin-6B C5,C15-methyltransferase: cobL (NOCYR_3321).
9. Precorrin 8X <=> Hydrogenobyrinate (R05177, EC 5.4.99.61). Catalysed by precorrin-8X/cobalt-precorrin-8 methylmutase: cobH (NOCYR_3315).
10. Hydrogenobyrinate => Hydrogenobyrinate a,c diamide. Hydrogenobyrinate + 2 L-Glutamine + 2 ATP + 2 H2O <=> Hydrogenobyrinate a,c diamide + 2 Orthophosphate + 2 L-Glutamate + 2 ADP (R05224, EC 6.3.5.9). Catalysed by cobyrinic acid a,c-diamide synthase: NOCYR_3803.
11. Hydrogenobyrinate a,c diamide => Cob(II)yrinate a,c diamide. Hydrogenobyrinate a,c diamide + Cobalt ion + ATP + H2O <=> Cob(II)yrinate a,c diamide + Orthophosphate + ADP + H+ (R05227, EC 6.6.1.2). Catalysed by cobaltochelatase CobN: cobN (NOCYR_3300).

Reaction sequence 5 (genes listed for only part of it)
1. L-Glutamate => L-Glutamyl-tRNA(Glu). tRNA(Glu) + L-Glutamate + ATP <=> L-Glutamyl-tRNA(Glu) + Diphosphate + AMP (R05578, EC 6.1.1.17). Catalysed by glutamyl-tRNA synthetase: gluQ (NOCYR_0234), gltX (NOCYR_3935).
2. L-Glutamyl-tRNA(Glu) => (S)-4-Amino-5-oxopentanoate. Reaction R04109 (hemA), as in step 1 of reaction sequence 2.
3. (S)-4-Amino-5-oxopentanoate => 5-Aminolevulinate. Reaction R02272 (hemL), as in step 2 of reaction sequence 2.
4. 5-Aminolevulinate => Porphobilinogen. Reaction R00036 (hemB), as in step 3 of reaction sequence 2.
5. Porphobilinogen => Hydroxymethylbilane. Reaction R00084 (hemC), as in step 4 of reaction sequence 2.
6. Hydroxymethylbilane => Uroporphyrinogen III. Reaction R03165 (Conserved protein of unknown function, NOCYR_4974), as in step 5 of reaction sequence 2.
7. Uroporphyrinogen III => Coproporphyrinogen III. Reaction R03197 (hemE), as in step 6 of reaction sequence 2.
8. Coproporphyrinogen III => Protoporphyrinogen IX. Reaction R03220 or R06895. No gene is listed for this step.
9. Protoporphyrinogen IX => Protoporphyrin. Protoporphyrinogen IX + 3 Oxygen <=> Protoporphyrin + 3 Hydrogen peroxide (R03222, EC 1.3.3.4). Catalysed by protoporphyrinogen/coproporphyrinogen III oxidase: NOCYR_3631. Alternatively: Protoporphyrinogen IX + 3 Quinone <=> Protoporphyrin + 3 Hydroquinone (R09489, EC 1.3.5.3). Catalysed by menaquinone-dependent protoporphyrinogen oxidase: NOCYR_2902.
10. Protoporphyrin => Heme. Protoporphyrin + Fe2+ <=> Heme + 2 H+ (R00310, EC 4.98.1.1). Catalysed by protoporphyrin/coproporphyrin ferrochelatase: hemZ.

Further reactions
Cobalt-sirohydrochlorin => Cobalt-factor III. Cobalt-sirohydrochlorin + S-Adenosyl-L-methionine <=> Cobalt-factor III + S-Adenosyl-L-homocysteine (R05808, EC 2.1.1.151). Catalysed by precorrin-2 C20-methyltransferase / precorrin-3B C17-methyltransferase: cobIJ.
Cobalt-precorrin 4 => Cobalt-precorrin 5A. Cobalt-precorrin 4 + S-Adenosyl-L-methionine <=> Cobalt-precorrin 5A + S-Adenosyl-L-homocysteine (R05810, EC 2.1.1.271). Catalysed by precorrin-4/cobalt-precorrin-4 C11-methyltransferase: cobM.
Cobalt-precorrin 6 => Cobalt-dihydro-precorrin 6. Cobalt-precorrin 6 + NADH + H+ <=> Cobalt-dihydro-precorrin 6 + NAD+ (R05812, EC 1.3.1.106). Catalysed by precorrin-6A/cobalt-precorrin-6A reductase: cobK.
Cobalt-dihydro-precorrin 6 => Cobalt-precorrin 7. Cobalt-dihydro-precorrin 6 + S-Adenosyl-L-methionine <=> Cobalt-precorrin 7 + S-Adenosyl-L-homocysteine + CO2 (R07774, EC 2.1.1.196). Catalysed by precorrin-6B C5,15-methyltransferase / cobalt-precorrin-6B C5,C15-methyltransferase: cobL.
Cobalt-precorrin 7 => Cobalt-precorrin 8. Cobalt-precorrin 7 + S-Adenosyl-L-methionine <=> Cobalt-precorrin 8 + S-Adenosyl-L-homocysteine (R07775, EC 2.1.1.289). Catalysed by precorrin-6B C5,15-methyltransferase / cobalt-precorrin-6B C5,C15-methyltransferase: cobL.
Cobalt-precorrin 8 <=> Cobyrinate (R05814, EC 5.4.99.60). Catalysed by precorrin-8X/cobalt-precorrin-8 methylmutase: cobH.
Cobyrinate => Cob(II)yrinate a,c diamide. Cobyrinate + 2 L-Glutamine + 2 ATP + 2 H2O <=> Cob(II)yrinate a,c diamide + 2 L-Glutamate + 2 ADP + 2 Orthophosphate (R05815, EC 6.3.5.11). Catalysed by cobyrinic acid a,c-diamide synthase: NOCYR_3803.
Cob(I)yrinate a,c diamide => Adenosyl cobyrinate a,c diamide. Cob(I)yrinate a,c diamide + ATP <=> Adenosyl cobyrinate a,c diamide + Triphosphate (R05220, EC 2.5.1.17). Catalysed by cob(I)alamin adenosyltransferase: NOCYR_1139; cob(I)alamin adenosyltransferase: NOCYR_3804.
Uroporphyrinogen I => Coproporphyrinogen I. Uroporphyrinogen I <=> Coproporphyrinogen I + 4 CO2 (R04972, EC 4.1.1.37). Catalysed by uroporphyrinogen decarboxylase: hemE.
Protoporphyrin => Magnesium protoporphyrin. ATP + Protoporphyrin + Magnesium cation + H2O <=> ADP + Orthophosphate + Magnesium protoporphyrin + 2 H+ (R03877, EC 6.6.1.1). Catalysed by magnesium chelatase subunit D: NOCYR_3805.
Fe2+ => Fe3+. Oxygen + 4 Fe2+ + 4 H+ <=> 4 Fe3+ + 2 H2O (R00078, EC 1.16.3.1). Catalysed by bacterioferritin B: bfrB2 (NOCYR_0091), bfrB1 (NOCYR_0092); multicopper oxidase: NOCYR_4031.
Biliverdin => Bilirubin. Bilirubin + Oxidised coenzyme F420-(gamma-Glu)n <=> Biliverdin + Reduced coenzyme F420-(gamma-Glu)n (R12481, EC 1.3.98.-). Catalysed by F420H(2)-dependent biliverdin reductase: NOCYR_3324.
Heme => Heme O. Heme + H2O + trans,trans-Farnesyl diphosphate <=> Heme O + Diphosphate (R07411, EC 2.5.1.141). Catalysed by heme o synthase: ctaB (NOCYR_3441).
Heme O => Heme A. Heme O + H2O + 2 Acceptor <=> Heme A + 2 Reduced acceptor (R07412, EC 1.17.99.9). Catalysed by heme a synthase: NOCYR_3432.
Heme => Biliverdin + Fe2+. Heme + 6 Reduced ferredoxin + 3 Oxygen + 6 H+ <=> Biliverdin + Fe2+ + CO + 6 Oxidized ferredoxin + 3 H2O (R11579, EC 1.14.15.20). Catalysed by heme oxygenase (biliverdin-producing, ferredoxin): isdG (NOCYR_2556).
Cob(I)alamin => Cobamide coenzyme. ATP + Cob(I)alamin <=> Triphosphate + Cobamide coenzyme (R01492, EC 2.5.1.17). Catalysed by cob(I)alamin adenosyltransferase: NOCYR_1139; cob(I)alamin adenosyltransferase: NOCYR_3804.
Cobinamide => Adenosyl cobinamide. ATP + Cobinamide <=> Triphosphate + Adenosyl cobinamide (R07268, EC 2.5.1.17). Catalysed by cob(I)alamin adenosyltransferase: NOCYR_1139; cob(I)alamin adenosyltransferase: NOCYR_3804.

Name of this pathway: Porphyrin metabolism - Nocardia cyriacigeorgica
KEGG pathway ncy00860
Class: Metabolism > Metabolism of cofactors and vitamins

Porphyrins are a group of chemical compounds with the backbone ring structure consisting of four linked pyrrole units. Metal complexes of porphyrins, as well as those of corrinoids with the one-carbon shorter ring structure, play important biological roles. They include iron-containing heme, magnesium-containing chlorophyll, nickel-containing coenzyme F430 and cobalt-containing cobamide (such as vitamin B12 coenzyme) as shown in this map.

Modules complete in this genome
Cobalamin biosynthesis, cobyrinate a,c-diamide => cobalamin (M00122)
Siroheme biosynthesis, glutamyl-tRNA => siroheme (M00846)
Heme biosynthesis, bacteria, glutamyl-tRNA => coproporphyrin III => heme (M00926)
